Pathway: Naphthalene degradation - Fervidibacillus halotolerans
KEGG pathway fhl00626
Organism: Fervidibacillus halotolerans (Prokaryotes > Bacteria > Bacilli > Fervidibacillus)
Projected from a reference pathway through KEGG orthologs, so not all of it need apply to this organism.
Only part of this genome's gene assignments is listed here.
Class: Metabolism > Xenobiotics biodegradation and metabolism

Reactions
1-Hydroxymethylnaphthalene => 1-Naphthaldehyde. 1-Hydroxymethylnaphthalene + NAD+ <=> 1-Naphthaldehyde + NADH + H+ (R06917, EC 1.1.1.1). Catalysed by acetaldehyde dehydrogenase / alcohol dehydrogenase: adhE (OE105_00915).
(2-Naphthyl)methanol => 2-Naphthaldehyde. (2-Naphthyl)methanol + NAD+ <=> 2-Naphthaldehyde + NADH + H+ (R06927, EC 1.1.1.1). Catalysed by acetaldehyde dehydrogenase / alcohol dehydrogenase: adhE.
